Pathway: Phenylalanine metabolism - Syntrophomonas wolfei
KEGG pathway swo00360
Organism: Syntrophomonas wolfei (Prokaryotes > Bacteria > Clostridia > Syntrophomonas)
Projected from a reference pathway through KEGG orthologs, so not all of it need apply to this organism.
Class: Metabolism > Amino acid metabolism

Reactions
- Phenylacetic acid => Phenylacetyl-CoA. ATP + Phenylacetic acid + CoA <=> AMP + Diphosphate + Phenylacetyl-CoA (R02539, EC 6.2.1.30). Catalysed by phenylacetate-CoA ligase: Swol_0815.
- (3S)-3-Hydroxyadipyl-CoA => 3-Oxoadipyl-CoA. (3S)-3-Hydroxyadipyl-CoA + NAD+ <=> 3-Oxoadipyl-CoA + NADH + H+ (R06941, EC 1.1.1.157). Catalysed by 3-hydroxybutyryl-CoA dehydrogenase: Swol_0307, Swol_0435, Swol_0791, Swol_1171, Swol_1485, Swol_1935, Swol_2030.
- Phenylpyruvate <=> L-Phenylalanine. L-Phenylalanine + 2-Oxoglutarate <=> Phenylpyruvate + L-Glutamate (R00694, EC 2.6.1.1, 2.6.1.9). Catalysed by histidinol-phosphate aminotransferase: Swol_1198, Swol_1811; aspartate aminotransferase: Swol_2093.
